# Purine metabolism - Halorussus salilacus
KEGG pathway hayc00230
Organism: Halorussus salilacus (Prokaryotes > Archaea > Methanobacteriota > Halorussus)
Derived from the reference map by orthology, which does not show that the pathway is active here.
Class: Metabolism > Nucleotide metabolism

De novo purine biosynthesis, PRPP + glutamine => IMP (module M00048, complete in this genome):
1) 5-Phospho-alpha-D-ribose 1-diphosphate + L-Glutamine => 5-Phosphoribosylamine. 5-Phosphoribosylamine + Diphosphate + L-Glutamate <=> L-Glutamine + 5-Phospho-alpha-D-ribose 1-diphosphate + H2O (R01072, EC 2.4.2.14). Catalysed by amidophosphoribosyltransferase: purF (NGM10_13695).
2) 5-Phosphoribosylamine => 5'-Phosphoribosylglycinamide. ATP + 5-Phosphoribosylamine + Glycine <=> ADP + Orthophosphate + 5'-Phosphoribosylglycinamide (R04144, EC 6.3.4.13). Catalysed by phosphoribosylamine---glycine ligase: purD (NGM10_14775).
3) 5'-Phosphoribosylglycinamide => 5'-Phosphoribosyl-N-formylglycinamide. 10-Formyltetrahydrofolate + 5'-Phosphoribosylglycinamide <=> Tetrahydrofolate + 5'-Phosphoribosyl-N-formylglycinamide (R04325, EC 2.1.2.2). Catalysed by phosphoribosylglycinamide/phosphoribosylaminoimidazolecarboxamide formyltransferase: purH (NGM10_04640).
4) 5'-Phosphoribosyl-N-formylglycinamide => 2-(Formamido)-N1-(5'-phosphoribosyl)acetamidine. ATP + 5'-Phosphoribosyl-N-formylglycinamide + L-Glutamine + H2O <=> ADP + Orthophosphate + 2-(Formamido)-N1-(5'-phosphoribosyl)acetamidine + L-Glutamate (R04463, EC 6.3.5.3). Catalysed by phosphoribosylformylglycinamidine synthase subunit PurS: purS (NGM10_11425); phosphoribosylformylglycinamidine synthase subunit PurQ / glutaminase: purQ (NGM10_11420); phosphoribosylformylglycinamidine synthase subunit PurL: purL (NGM10_01630).
5) 2-(Formamido)-N1-(5'-phosphoribosyl)acetamidine => Aminoimidazole ribotide. ATP + 2-(Formamido)-N1-(5'-phosphoribosyl)acetamidine <=> ADP + Orthophosphate + Aminoimidazole ribotide (R04208, EC 6.3.3.1). Catalysed by phosphoribosylformylglycinamidine cyclo-ligase: purM (NGM10_14455).
6) Aminoimidazole ribotide => 5-Carboxyamino-1-(5-phospho-D-ribosyl)imidazole. ATP + Aminoimidazole ribotide + HCO3- <=> ADP + Orthophosphate + 5-Carboxyamino-1-(5-phospho-D-ribosyl)imidazole (R07404, EC 6.3.4.18). Catalysed by 5-(carboxyamino)imidazole ribonucleotide synthase: NGM10_03275.
7) 5-Carboxyamino-1-(5-phospho-D-ribosyl)imidazole <=> 1-(5-Phospho-D-ribosyl)-5-amino-4-imidazolecarboxylate (R07405, EC 5.4.99.18). Catalysed by 5-(carboxyamino)imidazole ribonucleotide mutase: purE (NGM10_03270).
8) 1-(5-Phospho-D-ribosyl)-5-amino-4-imidazolecarboxylate <=> 1-(5'-Phosphoribosyl)-5-amino-4-(N-succinocarboxamide)-imidazole. ATP + 1-(5-Phospho-D-ribosyl)-5-amino-4-imidazolecarboxylate + L-Aspartate <=> ADP + Orthophosphate + 1-(5'-Phosphoribosyl)-5-amino-4-(N-succinocarboxamide)-imidazole (R04591, EC 6.3.2.6). Catalysed by phosphoribosylaminoimidazole-succinocarboxamide synthase: NGM10_11440.
9) 1-(5'-Phosphoribosyl)-5-amino-4-(N-succinocarboxamide)-imidazole <=> 1-(5'-Phosphoribosyl)-5-amino-4-imidazolecarboxamide. 1-(5'-Phosphoribosyl)-5-amino-4-(N-succinocarboxamide)-imidazole <=> Fumarate + 1-(5'-Phosphoribosyl)-5-amino-4-imidazolecarboxamide (R04559, EC 4.3.2.2). Catalysed by adenylosuccinate lyase: purB (NGM10_04645).
10) 1-(5'-Phosphoribosyl)-5-amino-4-imidazolecarboxamide => 1-(5'-Phosphoribosyl)-5-formamido-4-imidazolecarboxamide. 10-Formyltetrahydrofolate + 1-(5'-Phosphoribosyl)-5-amino-4-imidazolecarboxamide <=> Tetrahydrofolate + 1-(5'-Phosphoribosyl)-5-formamido-4-imidazolecarboxamide (R04560, EC 2.1.2.3). Catalysed by phosphoribosylglycinamide/phosphoribosylaminoimidazolecarboxamide formyltransferase: purH.
11) 1-(5'-Phosphoribosyl)-5-formamido-4-imidazolecarboxamide <=> IMP. IMP + H2O <=> 1-(5'-Phosphoribosyl)-5-formamido-4-imidazolecarboxamide (R01127, EC 3.5.4.10). Catalysed by IMP cyclohydrolase: NGM10_08550.

Adenine ribonucleotide biosynthesis, IMP => ADP,ATP (module M00049, complete in this genome):
1) IMP => N6-(1,2-Dicarboxyethyl)-AMP. GTP + IMP + L-Aspartate <=> GDP + Orthophosphate + N6-(1,2-Dicarboxyethyl)-AMP (R01135, EC 6.3.4.4). Catalysed by adenylosuccinate synthase: NGM10_01795.
2) N6-(1,2-Dicarboxyethyl)-AMP => AMP. N6-(1,2-Dicarboxyethyl)-AMP <=> Fumarate + AMP (R01083, EC 4.3.2.2). Catalysed by adenylosuccinate lyase: purB.
3) AMP <=> ADP. ATP + AMP <=> 2 ADP (R00127, EC 2.7.4.3). Catalysed by adenylate kinase: NGM10_12870, NGM10_17580; adenylate kinase: NGM10_00830.
4) ADP <=> ATP. ATP + NDP <=> ADP + Nucleoside triphosphate (R00331, EC 2.7.4.6). Catalysed by nucleoside-diphosphate kinase: ndk (NGM10_14625).

Deoxyribonucleotide biosynthesis, ADP/GDP/CDP/UDP => dATP/dGTP/dCTP/dUTP (module M00053, complete in this genome):
1) ADP => dADP. dADP + Thioredoxin disulfide + H2O <=> Thioredoxin + ADP (R02017, EC 1.17.4.1). Catalysed by ribonucleoside-diphosphate reductase alpha chain: NGM10_13185, NGM10_16540; ribonucleoside-diphosphate reductase beta chain: NGM10_16545.
2) dADP <=> dATP. ATP + dADP <=> ADP + dATP (R01137, EC 2.7.4.6). Catalysed by nucleoside-diphosphate kinase: ndk.
3) New starting compound: GDP => dGDP. dGDP + Thioredoxin disulfide + H2O <=> GDP + Thioredoxin (R02019, EC 1.17.4.1). Catalysed by ribonucleoside-diphosphate reductase alpha chain: NGM10_13185, NGM10_16540; ribonucleoside-diphosphate reductase beta chain: NGM10_16545.
4) dGDP <=> dGTP. ATP + dGDP <=> ADP + dGTP (R01857, EC 2.7.4.6). Catalysed by nucleoside-diphosphate kinase: ndk.
5) New starting compound: CDP => dCDP. dCDP + Thioredoxin disulfide + H2O <=> Thioredoxin + CDP (R02024, EC 1.17.4.1). Catalysed by ribonucleoside-diphosphate reductase alpha chain: NGM10_13185, NGM10_16540; ribonucleoside-diphosphate reductase beta chain: NGM10_16545.
6) dCDP => dCTP. ATP + dCDP <=> ADP + dCTP (R02326, EC 2.7.4.6). Catalysed by nucleoside-diphosphate kinase: ndk.
7) New starting compound: UDP => dUDP. dUDP + Thioredoxin disulfide + H2O <=> Thioredoxin + UDP (R02018, EC 1.17.4.1). Catalysed by ribonucleoside-diphosphate reductase alpha chain: NGM10_13185, NGM10_16540; ribonucleoside-diphosphate reductase beta chain: NGM10_16545.
8) dUDP => dUTP. ATP + dUDP <=> ADP + dUTP (R02331, EC 2.7.4.6). Catalysed by nucleoside-diphosphate kinase: ndk.

Guanine ribonucleotide biosynthesis, IMP => GDP,GTP (module M00050, partly present):
1) IMP => Xanthosine 5'-phosphate. IMP + NAD+ + H2O <=> Xanthosine 5'-phosphate + NADH + H+ (R01130, EC 1.1.1.205). Catalysed by IMP dehydrogenase: guaB (NGM10_00950).
2) Xanthosine 5'-phosphate => GMP. ATP + Xanthosine 5'-phosphate + Ammonia <=> AMP + Diphosphate + GMP (R01230, EC 6.3.5.2). Catalysed by GMP synthase (glutamine-hydrolysing): NGM10_07670, guaA (NGM10_10990). Alternatively: ATP + Xanthosine 5'-phosphate + L-Glutamine + H2O <=> AMP + Diphosphate + GMP + L-Glutamate (R01231, EC 6.3.5.2). Catalysed by GMP synthase (glutamine-hydrolysing): NGM10_07670, guaA.
3) GMP <=> GDP. Reaction R00332. No gene is listed for this step.
4) GDP <=> GTP. ATP + GDP <=> ADP + GTP (R00330, EC 2.7.4.6). Catalysed by nucleoside-diphosphate kinase: ndk.

Further reactions:
  IMP => Inosine. IMP + H2O <=> Inosine + Orthophosphate (R01126, EC 3.1.3.5). Catalysed by 5'/3'-nucleotidase: surE (NGM10_00305).
  AMP => Adenosine. AMP + H2O <=> Adenosine + Orthophosphate (R00183, EC 3.1.3.5). Catalysed by 5'/3'-nucleotidase: surE.
  GMP => Guanosine. GMP + H2O <=> Guanosine + Orthophosphate (R01227, EC 3.1.3.5). Catalysed by 5'/3'-nucleotidase: surE.
  Guanosine <=> Guanine. Guanosine + Orthophosphate <=> Guanine + alpha-D-Ribose 1-phosphate (R02147, EC 2.4.2.15). Catalysed by guanosine phosphorylase: NGM10_11185.
  D-Ribose 5-phosphate => 5-Phospho-alpha-D-ribose 1-diphosphate. ATP + D-Ribose 5-phosphate <=> AMP + 5-Phospho-alpha-D-ribose 1-diphosphate (R01049, EC 2.7.6.1). Catalysed by ribose-phosphate pyrophosphokinase: NGM10_09730.
  1-(5'-Phosphoribosyl)-5-amino-4-imidazolecarboxamide <=> 5-Amino-4-imidazolecarboxyamide. 1-(5'-Phosphoribosyl)-5-amino-4-imidazolecarboxamide + Diphosphate <=> 5-Amino-4-imidazolecarboxyamide + 5-Phospho-alpha-D-ribose 1-diphosphate (R04378, EC 2.4.2.7). Catalysed by adenine phosphoribosyltransferase: hpt (NGM10_02845), hpt (NGM10_12185).
  Adenine => Hypoxanthine. Adenine + H2O <=> Hypoxanthine + Ammonia (R01244, EC 3.5.4.2). Catalysed by adenine deaminase: NGM10_13990.
  dAMP <=> dADP. ATP + dAMP <=> ADP + dADP (R01547, EC 2.7.4.3). Catalysed by adenylate kinase: NGM10_12870, NGM10_17580; adenylate kinase: NGM10_00830.
  dAMP <=> Deoxyadenosine. dAMP + H2O <=> Deoxyadenosine + Orthophosphate (R02088, EC 3.1.3.5). Catalysed by 5'/3'-nucleotidase: surE.
  AMP <=> Adenine. AMP + Diphosphate <=> Adenine + 5-Phospho-alpha-D-ribose 1-diphosphate (R00190, EC 2.4.2.7). Catalysed by adenine phosphoribosyltransferase: hpt.
  Xanthosine 5'-phosphate => Xanthosine. Xanthosine 5'-phosphate + H2O <=> Xanthosine + Orthophosphate (R02719, EC 3.1.3.5). Catalysed by 5'/3'-nucleotidase: surE.
  (S)-Allantoin <=> (R)(-)-Allantoin (R03925, EC 5.1.99.3). Catalysed by allantoin racemase: NGM10_18055.
  ADP => P1,P4-Bis(5'-adenosyl)tetraphosphate. ADP + ATP <=> Orthophosphate + P1,P4-Bis(5'-adenosyl)tetraphosphate (R00126, EC 2.7.7.53). Catalysed by ATP adenylyltransferase: NGM10_11250.
  ATP => 3',5'-Cyclic AMP. ATP <=> 3',5'-Cyclic AMP + Diphosphate (R00089, EC 4.6.1.1). Catalysed by adenylate cyclase, class 2: cyaB (NGM10_00210).
  dGTP => dGMP. dGTP + H2O <=> dGMP + Diphosphate (R01855, EC 3.6.1.-). Catalysed by XTP/dITP diphosphohydrolase: NGM10_12355.
  dGMP <=> Deoxyguanosine. dGMP + H2O <=> Deoxyguanosine + Orthophosphate (R01968, EC 3.1.3.5). Catalysed by 5'/3'-nucleotidase: surE.
  N6-Succino-2-amino-2'-deoxyadenylate => dZMP. N6-Succino-2-amino-2'-deoxyadenylate <=> dZMP + Fumarate (R12851, EC 4.3.2.2). Catalysed by adenylosuccinate lyase: purB.
  dZDP => dZTP. dZDP + ATP <=> dZTP + ADP (R12853, EC 2.7.4.6). Catalysed by nucleoside-diphosphate kinase: ndk.
  GTP => 3',5'-Cyclic GMP. GTP <=> 3',5'-Cyclic GMP + Diphosphate (R00434, EC 4.6.1.1). Catalysed by adenylate cyclase, class 2: cyaB.
  ITP => IDP. ITP + H2O <=> IDP + Orthophosphate (R00719, EC 3.6.1.73). Catalysed by inosine/xanthosine triphosphatase: yjjX (NGM10_05195).
  IDP <=> ITP. ATP + IDP <=> ADP + ITP (R00722, EC 2.7.4.6). Catalysed by nucleoside-diphosphate kinase: ndk.
  ITP => IMP. ITP + H2O <=> IMP + Diphosphate (R00720, EC 3.6.1.66). Catalysed by XTP/dITP diphosphohydrolase: NGM10_12355.
  ADP-ribose => D-Ribose 5-phosphate. ADP-ribose + H2O <=> AMP + D-Ribose 5-phosphate (R01054, EC 3.6.1.13, 3.6.1.-). Catalysed by ADP-ribose diphosphatase: NGM10_10100, NGM10_11470.
  alpha-D-Ribose 1-phosphate <=> D-Ribose 5-phosphate (R01057, EC 5.4.2.2, 5.4.2.7). Catalysed by phosphomannomutase / phosphoglucomutase: glmM (NGM10_09745); phosphopentomutase: NGM10_03345.
  XTP => Xanthosine 5'-phosphate. XTP + H2O <=> Xanthosine 5'-phosphate + Diphosphate (R02720, EC 3.6.1.66). Catalysed by XTP/dITP diphosphohydrolase: NGM10_12355.
  dIDP <=> dITP. ATP + dIDP <=> ADP + dITP (R03530, EC 2.7.4.6). Catalysed by nucleoside-diphosphate kinase: ndk.
  dITP => 2'-Deoxyinosine 5'-phosphate. dITP + H2O <=> 2'-Deoxyinosine 5'-phosphate + Diphosphate (R03531, EC 3.6.1.66). Catalysed by XTP/dITP diphosphohydrolase: NGM10_12355.
  2',3'-Cyclic AMP => 3'-AMP. 2',3'-Cyclic AMP + H2O <=> 3'-AMP (R03537, EC 3.1.4.16). Catalysed by 2',3'-cyclic-nucleotide 2'-phosphodiesterase / 3'-nucleotidase: NGM10_00260.
  3'-AMP => Adenosine. 3'-AMP + H2O <=> Adenosine + Orthophosphate (R01562, EC 3.1.3.6). Catalysed by 2',3'-cyclic-nucleotide 2'-phosphodiesterase / 3'-nucleotidase: NGM10_00260; 5'/3'-nucleotidase: surE.
  2',3'-Cyclic GMP => Guanosine 3'-phosphate. 2',3'-Cyclic GMP + H2O <=> Guanosine 3'-phosphate (R05135, EC 3.1.4.16). Catalysed by 2',3'-cyclic-nucleotide 2'-phosphodiesterase / 3'-nucleotidase: NGM10_00260.
  Guanosine 3'-phosphate => Guanosine. Guanosine 3'-phosphate + H2O <=> Guanosine + Orthophosphate (R02148, EC 3.1.3.6). Catalysed by 2',3'-cyclic-nucleotide 2'-phosphodiesterase / 3'-nucleotidase: NGM10_00260; 5'/3'-nucleotidase: surE.
  Adenylyl sulfate => P1,P4-Bis(5'-adenosyl)tetraphosphate. Adenylyl sulfate + ATP <=> Sulfate + P1,P4-Bis(5'-adenosyl)tetraphosphate (R01618, EC 2.7.7.53). Catalysed by ATP adenylyltransferase: NGM10_11250.

Other genes on the map:
  NGM10_05505: GMP synthase subunit

Modules complete in this genome:
  De novo purine biosynthesis, PRPP + glutamine => IMP (M00048)
  Adenine ribonucleotide biosynthesis, IMP => ADP,ATP (M00049)
  Deoxyribonucleotide biosynthesis, ADP/GDP/CDP/UDP => dATP/dGTP/dCTP/dUTP (M00053)
  PRPP biosynthesis, ribose-5P => PRPP (M00005)
